# Amino sugar and nucleotide sugar metabolism - Terasakiella halodenitrificans LRMN1-isolate
KEGG pathway thaf00520
Organism: Terasakiella halodenitrificans LRMN1-isolate (Prokaryotes > Bacteria > Alphaproteobacteria > Rhodospirillales)
Derived from the reference map by orthology, which does not show that the pathway is active here.
Only part of this genome's gene assignments is listed here.
Class: Metabolism > Glycan biosynthesis and metabolism

Reactions
* alpha-D-Glucosamine 1-phosphate => N-Acetyl-alpha-D-glucosamine 1-phosphate. Acetyl-CoA + alpha-D-Glucosamine 1-phosphate <=> CoA + N-Acetyl-alpha-D-glucosamine 1-phosphate (R05332, EC 2.3.1.157). Catalysed by bifunctional UDP-N-acetylglucosamine pyrophosphorylase / glucosamine-1-phosphate N-acetyltransferase: glmU (ACNI26_16105).
* N-Acetyl-alpha-D-glucosamine 1-phosphate => UDP-N-acetyl-alpha-D-glucosamine. UTP + N-Acetyl-alpha-D-glucosamine 1-phosphate <=> Diphosphate + UDP-N-acetyl-alpha-D-glucosamine (R00416, EC 2.7.7.23). Catalysed by bifunctional UDP-N-acetylglucosamine pyrophosphorylase / glucosamine-1-phosphate N-acetyltransferase: glmU.
